AOC2: predicted functional interactions
Reactome functional interaction network. Organism: Homo sapiens.

- AOC2 has a predicted functional interaction (classifier score) with AOC3 (0.94).